Organism: Fontibacillus panacisegetis. Proteins placed by automatic annotation (unreviewed entries).

Member: glucosamine-1-phosphate N-acetyltransferase (EC 2.3.1.157); UDP-N-acetylglucosamine diphosphorylase (EC 2.7.7.23). Genes: glmU (SAMN04488542_12828, A0A1G7S3L2), glmU (FHR92_004054, A0A7W3SWT3)
  alpha-D-glucosamine 1-phosphate + acetyl-CoA = N-acetyl-alpha-D-glucosamine 1-phosphate + CoA + H(+) [RHEA:13725]
  N-acetyl-alpha-D-glucosamine 1-phosphate + UTP + H(+) = UDP-N-acetyl-alpha-D-glucosamine + diphosphate [RHEA:13509]

Pathway: LPS lipid A biosynthesis (bacterial outer membrane biogenesis) in Fontibacillus panacisegetis.
